Pathway: Valine, leucine and isoleucine biosynthesis - Infirmifilum lucidum
KEGG pathway thel00290
Organism: Infirmifilum lucidum (Prokaryotes > Archaea > Thermoproteota > Infirmifilum)
Genes are placed on KEGG's reference pathway by orthology. The organism may not use every step.
Only part of this genome's gene assignments is listed here.
Class: Metabolism > Amino acid metabolism

## Reactions
L-Threonine => 2-Oxobutanoate. L-Threonine <=> 2-Oxobutanoate + Ammonia (R00996, EC 4.3.1.19). Catalysed by threonine dehydratase: IG193_04505.
3-Methyl-2-oxobutanoic acid <=> L-Valine. L-Valine + Pyruvate <=> 3-Methyl-2-oxobutanoic acid + L-Alanine (R01215, EC 2.6.1.66). Catalysed by alanine-synthesizing transaminase: IG193_07460.
